Organism: Periweissella fabalis. Proteins placed by automatic annotation (unreviewed entries).

Member: phosphatidylglycerol--prolipoprotein diacylglyceryl transferase (EC 2.5.1.145). Genes: lgt (HF964_06200, A0A7X6N4D6)
  L-cysteinyl-[prolipoprotein] + a 1,2-diacyl-sn-glycero-3-phospho-(1'-sn-glycerol) = an S-1,2-diacyl-sn-glyceryl-L-cysteinyl-[prolipoprotein] + sn-glycerol 1-phosphate + H(+) [RHEA:56712]

Pathway: lipoprotein biosynthesis (diacylglyceryl transfer) (protein modification) in Periweissella fabalis.
